Organism: Pseudomonas poae. Proteins placed by automatic annotation (unreviewed entries).

Sub-pathway: succinate from succinyl-CoA (ligase route)
Step 1 of 1: succinate--CoA ligase (ADP-forming) (EC 6.2.1.5); succinate--CoA ligase (GDP-forming) (EC 6.2.1.4). Genes: sucC (CQZ99_24720, A0A2A9H2S2), sucD (CQZ99_24715, A0A2S9E9P6)
  succinate + ATP + CoA = succinyl-CoA + ADP + phosphate [RHEA:17661]
  GTP + succinate + CoA = succinyl-CoA + GDP + phosphate [RHEA:22120]

Sub-pathway: fumarate from succinate (eukaryal route)
Step 1 of 1: succinate dehydrogenase (EC 1.3.5.1). Genes: CQZ99_24745 (A0A2S9E9Q9)
  a quinone + succinate = fumarate + a quinol [RHEA:40523]

Sub-pathway: (S)-malate from fumarate
Step 1 of 1: fumarate hydratase (EC 4.2.1.2). Genes: fumC (CQZ99_20035, A0A2S9EGI1), aspA (CQZ99_07960, A0A2S9EW43), fumC (CQZ99_01210, A0A2S9EZY7)
  (S)-malate = fumarate + H2O [RHEA:12460]

Sub-pathway: oxaloacetate from (S)-malate (quinone route)
Step 1 of 1: malate dehydrogenase (quinone) (EC 1.1.5.4). Genes: mqo (CQZ99_10895, A0A2S9ETQ1), mqo (CQZ99_07805, A0A2S9EVV1)
  (S)-malate + a quinone = a quinol + oxaloacetate [RHEA:46012]

Sub-pathway: isocitrate from oxaloacetate
Step 1 of 2: citrate synthase (unknown stereospecificity) (EC 2.3.3.16); citrate (Si)-synthase (EC 2.3.3.1). Genes: gltA (CQZ99_24760, A0A2S9E9P0)
  oxaloacetate + acetyl-CoA + H2O = citrate + CoA + H(+) [RHEA:16845]
Step 1 of 2: citrate synthase (unknown stereospecificity) (EC 2.3.3.16); citrate (Si)-synthase (EC 2.3.3.1); 2-methylcitrate synthase (EC 2.3.3.5). Genes: CQZ99_15790 (A0A2S9ENN1)
  oxaloacetate + acetyl-CoA + H2O = citrate + CoA + H(+) [RHEA:16845]
  propanoyl-CoA + oxaloacetate + H2O = (2S,3S)-2-methylcitrate + CoA + H(+) [RHEA:23780]
Step 2 of 2: aconitate hydratase (EC 4.2.1.3). Genes: acnA (CQZ99_11130, A0A2S9EU16)
  citrate = D-threo-isocitrate [RHEA:10336]
Step 2 of 2: aconitate hydratase (EC 4.2.1.3); 2-methylisocitrate dehydratase (EC 4.2.1.99). Genes: acnB (CQZ99_12825, A0A2S9ESX8)
  citrate = D-threo-isocitrate [RHEA:10336]
  (2S,3R)-3-hydroxybutane-1,2,3-tricarboxylate = 2-methyl-cis-aconitate + H2O [RHEA:17941]

Not placed at a step:
Other members. Genes: sdhD (CQZ99_24750, A0A2S9E9P3)

Pathway: tricarboxylic acid cycle (carbohydrate metabolism) in Pseudomonas poae.
